Protein degradation > 26S proteasome > 20S core protease > alpha-type subunits > alpha type-6 component
Galdieria sulphuraria, MapMan bin assignment (Mercator4 X4, Ensembl Plants 39)

Identifier: 19.2.1.1.6
Parent bin: Protein degradation > 26S proteasome > 20S core protease > alpha-type subunits

Genes assigned to this bin (1):
- Gasu_21750 (20S proteasome subunit alpha 6)
